Cell cycle organisation > organellar DNA replication > DNA recombination > recombination mediator (RAD52)
Lactuca sativa, MapMan bin assignment (PLAZA 5.0)

Identifier: 13.5.7.2
Parent bin: Cell cycle organisation > organellar DNA replication > DNA recombination

Genes assigned to this bin (2):
- Lsat_1_v5_gn_4_132200
- Lsat_1_v5_gn_3_33360
